Chorismate biosynthesis in gamma proteobacterium HTCC2207

Class: Metabolic intermediate biosynthesis. Proteins placed by automatic annotation (unreviewed entries).

Sub-pathway: chorismate from D-erythrose 4-phosphate and phosphoenolpyruvate
Step 1 of 7: 3-deoxy-7-phosphoheptulonate synthase (EC 2.5.1.54). Genes: GB2207_02002 (Q1YTE9)
  D-erythrose 4-phosphate + phosphoenolpyruvate + H2O = 7-phospho-2-dehydro-3-deoxy-D-arabino-heptonate + phosphate [RHEA:14717]
Step 2 of 7: 3-dehydroquinate synthase (EC 4.2.3.4). Genes: aroB (GB2207_04672, Q1YS02)
  7-phospho-2-dehydro-3-deoxy-D-arabino-heptonate = 3-dehydroquinate + phosphate [RHEA:21968]
Step 3 of 7: 3-dehydroquinate dehydratase (EC 4.2.1.10). Genes: aroQ (GB2207_07941, Q1YVI5)
  3-dehydroquinate = 3-dehydroshikimate + H2O [RHEA:21096]
Step 4 of 7: shikimate dehydrogenase (NADP(+)) (EC 1.1.1.25). Genes: aroE (GB2207_08866, Q1YV00)
  shikimate + NADP(+) = 3-dehydroshikimate + NADPH + H(+) [RHEA:17737]
Step 5 of 7: shikimate kinase (EC 2.7.1.71). Genes: aroK (GB2207_00735, Q1YPM8), aroK (GB2207_04667, Q1YS03)
  shikimate + ATP = 3-phosphoshikimate + ADP + H(+) [RHEA:13121]
Step 6 of 7: 3-phosphoshikimate 1-carboxyvinyltransferase (EC 2.5.1.19). Genes: aroA (GB2207_05077, Q1YRS1)
  3-phosphoshikimate + phosphoenolpyruvate = 5-O-(1-carboxyvinyl)-3-phosphoshikimate + phosphate [RHEA:21256]
Step 7 of 7: chorismate synthase (EC 4.2.3.5). Genes: aroC (GB2207_02417, Q1YT66)
  5-O-(1-carboxyvinyl)-3-phosphoshikimate = chorismate + phosphate [RHEA:21020]
